Lipid metabolism > lipid degradation > phospholipase activities > phospholipase D activities > phospholipase D (PLD-zeta)
Lotus japonicus, MapMan bin assignment (PLAZA 5.0)

Identifier: 5.7.2.4.5
Parent bin: Lipid metabolism > lipid degradation > phospholipase activities > phospholipase D activities

Genes assigned to this bin (2):
- Lj5g0015075
- Lj6g0012924
